L-leucine biosynthesis in Durio zibethinus

Class: Amino-acid biosynthesis. Proteins placed by automatic annotation (unreviewed entries).

Sub-pathway: L-leucine from 3-methyl-2-oxobutanoate
Step 1 of 4: 2-isopropylmalate synthase (EC 2.3.3.13). Genes: LOC111279696 (A0A6P5X3M5), LOC111289100 (A0A6P5Y5J1), LOC111307785 (A0A6P6A9Y5)
  3-methyl-2-oxobutanoate + acetyl-CoA + H2O = (2S)-2-isopropylmalate + CoA + H(+) [RHEA:21524]
Step 3 of 4: 3-isopropylmalate dehydrogenase (EC 1.1.1.85). Genes: LOC111274405 (A0A6P5WFG2)
  (2R,3S)-3-isopropylmalate + NAD(+) = 4-methyl-2-oxopentanoate + CO2 + NADH [RHEA:32271]

Not placed at a step:
Other members. Genes: LOC111280182 (A0A6P5X603), LOC111306762 (A0A6P6A5Y4), LOC111306761 (A0A6P6A6D0)
